GMP biosynthesis in Garciella nitratireducens DSM 15102

Class: Purine metabolism. Proteins placed by automatic annotation (unreviewed entries).

Sub-pathway: GMP from XMP (L-Gln route)
Step 1 of 1: GMP synthase (glutamine-hydrolyzing) (EC 6.3.5.2). Genes: guaA (SAMN02745973_01168, A0A1T4M102)
  XMP + L-glutamine + ATP + H2O = GMP + L-glutamate + AMP + diphosphate + 2 H(+) [RHEA:11680]
